Pathway: Phenylalanine metabolism - Podospora bellae-mahoneyi
KEGG pathway pbel00360
Organism: Podospora bellae-mahoneyi (Eukaryotes > Fungi > Ascomycetes > Sordariomycetes)
Genes are placed on KEGG's reference pathway by orthology. The organism may not use every step.
Only part of this genome's gene assignments is listed here.
Class: Metabolism > Amino acid metabolism

Reactions
* (3S)-3-Hydroxyadipyl-CoA => 3-Oxoadipyl-CoA. (3S)-3-Hydroxyadipyl-CoA + NAD+ <=> 3-Oxoadipyl-CoA + NADH + H+ (R06941, EC 1.1.1.157). Catalysed by 3-hydroxybutyryl-CoA dehydrogenase: QC761_204980.
* Phenylpyruvate <=> L-Phenylalanine. L-Phenylalanine + 2-Oxoglutarate <=> Phenylpyruvate + L-Glutamate (R00694, EC 2.6.1.1, 2.6.1.5, 2.6.1.57, 2.6.1.9). Catalysed by histidinol-phosphate aminotransferase: HIS5 (QC761_122590); aromatic amino acid aminotransferase I / 2-aminoadipate transaminase: ARO8_2 (QC761_109500); aspartate aminotransferase, cytoplasmic: aat2 (QC761_301780); aspartate aminotransferase, mitochondrial: AAT1 (QC761_311290).
* Phenylpyruvate => 2-Hydroxyphenylacetate. Phenylpyruvate + Oxygen <=> 2-Hydroxyphenylacetate + CO2 (R01372, EC 1.13.11.27). Catalysed by 4-hydroxyphenylpyruvate dioxygenase: QC761_308470.
* L-Phenylalanine => Phenylpyruvate. L-Phenylalanine + H2O + Oxygen <=> Phenylpyruvate + Ammonia + Hydrogen peroxide (R00689, EC 1.4.3.2). Catalysed by L-amino-acid oxidase: QC761_608520.
* 2-Phenylacetamide => Phenylacetic acid. 2-Phenylacetamide + H2O <=> Phenylacetic acid + Ammonia (R02540, EC 3.5.1.4). Catalysed by amidase: QC761_106410, QC761_118150, QC761_608890, QC761_611400.
* L-Phenylalanine => trans-Cinnamate. L-Phenylalanine <=> trans-Cinnamate + Ammonia (R00697, EC 4.3.1.24). Catalysed by phenylalanine ammonia-lyase: QC761_501980.
* L-Phenylalanine => 2-Phenylacetamide. L-Phenylalanine + Oxygen <=> 2-Phenylacetamide + CO2 (R00698, EC 1.11.1.21). Catalysed by catalase-peroxidase: QC761_611240.
* Phenethylamine <=> Phenylacetaldehyde. Phenethylamine + Oxygen + H2O <=> Phenylacetaldehyde + Ammonia + Hydrogen peroxide (R02613, EC 1.4.3.21, 1.4.3.4). Catalysed by monoamine oxidase: QC761_403920; primary-amine oxidase: AMO1 (QC761_404140), QC761_504820, QC761_507980, QC761_509740.
